3-deoxy-D-manno-octulosonate biosynthesis in Bacteroides fluxus YIT 12057

Class: Carbohydrate biosynthesis. Proteins placed by automatic annotation (unreviewed entries).

Sub-pathway: 3-deoxy-D-manno-octulosonate from D-ribulose 5-phosphate
Step 2 of 3: 3-deoxy-8-phosphooctulonate synthase (EC 2.5.1.55). Genes: HMPREF9446_01696 (F3PSG2)
  D-arabinose 5-phosphate + phosphoenolpyruvate + H2O = 3-deoxy-alpha-D-manno-2-octulosonate-8-phosphate + phosphate [RHEA:14053]
